16S rRNA modification in Neobacillus drentensis JC05

Genome GCF_021560175.1 (Bacilli); 11 of 16 orthologous groups present.

- RsmA, 16S rRNA A1518 and A1519 N6-dimethyltransferase RsmA/KsgA/DIM1 (COG0030; EC 2.1.1.182): L1999_RS00250 (WP_235741779.1, 292 aa)
  adenosine(1518)/adenosine(1519) in 16S rRNA + 4 S-adenosyl-L-methionine = N(6)-dimethyladenosine(1518)/N(6)-dimethyladenosine(1519) in 16S rRNA + 4 S-adenosyl-L-homocysteine + 4 H(+)
- RsmB, 16S rRNA C967 or C1407 C5-methylase, RsmB/RsmF family (COG0144; EC 2.1.1.176): L1999_RS08450 (WP_235743136.1, 449 aa)
  cytidine(967) in 16S rRNA + S-adenosyl-L-methionine = 5-methylcytidine(967) in 16S rRNA + S-adenosyl-L-homocysteine + H(+)
- RsmC, 16S rRNA G1207 or 23S rRNA G1835 methylase RsmC/RlmG (COG2813; EC 2.1.1.172;EC 2.1.1.174): L1999_RS00635 (WP_235741825.1, 199 aa)
  guanosine(1207) in 16S rRNA + S-adenosyl-L-methionine = N(2)-methylguanosine(1207) in 16S rRNA + S-adenosyl-L-homocysteine + H(+); guanosine(1835) in 23S rRNA + S-adenosyl-L-methionine = N(2)-methylguanosine(1835) in 23S rRNA + S-adenosyl-L-homocysteine + H(+)
- RsmD, 16S rRNA G966 N2-methylase RsmD (COG0742; EC 2.1.1.171): L1999_RS08105 (WP_235743080.1, 186 aa)
  guanosine(966) in 16S rRNA + S-adenosyl-L-methionine = N(2)-methylguanosine(966) in 16S rRNA + S-adenosyl-L-homocysteine + H(+)
- RsmE, 16S rRNA U1498 N3-methylase RsmE (COG1385; EC 2.1.1.193): L1999_RS21930 (WP_235740500.1, 249 aa)
  uridine(1498) in 16S rRNA + S-adenosyl-L-methionine = N(3)-methyluridine(1498) in 16S rRNA + S-adenosyl-L-homocysteine + H(+)
- RsmG, 16S rRNA G527 N7-methylase RsmG (COG0357; EC 2.1.1.170): L1999_RS29490 (WP_235741749.1, 238 aa)
  guanosine(527) in 16S rRNA + S-adenosyl-L-methionine = N(7)-methylguanosine(527) in 16S rRNA + S-adenosyl-L-homocysteine
- RmsH, 16S rRNA C1402 N4-methylase RsmH (COG0275; EC 2.1.1.199): L1999_RS08195 (WP_235743096.1, 310 aa), L1999_RS23520 (WP_235740758.1, 190 aa)
  cytidine(1402) in 16S rRNA + S-adenosyl-L-methionine = N(4)-methylcytidine(1402) in 16S rRNA + S-adenosyl-L-homocysteine + H(+)
- RsmI, 16S rRNA C1402 (ribose-2'-O) methylase RsmI (COG0313; EC 2.1.1.198): L1999_RS00220 (WP_235741775.1, 293 aa)
  cytidine(1402) in 16S rRNA + S-adenosyl-L-methionine = 2'-O-methylcytidine(1402) in 16S rRNA + S-adenosyl-L-homocysteine + H(+)
- RimM, 16S rRNA maturation factor RimM (COG0806): L1999_RS08580 (WP_235743154.1, 172 aa)
- RsuA, 16S rRNA U516 or 23S rRNA U2605 pseudouridylate synthase RsuA (COG1187; EC 5.4.99.19): L1999_RS20815 (WP_235740317.1, 245 aa), L1999_RS23450 (WP_235740747.1, 239 aa), L1999_RS29010 (WP_235744501.1, 238 aa)
  uridine(516) in 16S rRNA = pseudouridine(516) in 16S rRNA
- YbeY, 16S rRNA maturation RNase YbeY (COG0319): L1999_RS21800 (WP_235740476.1, 156 aa)
Not found in this genome: IMP4 (COG2136), Nop10 (COG2260), Tsr3 (COG2042), GAR1 (COG3277), RlmE (COG0293)
